A KEGG organism pathway
Organism: Polycladomyces abyssicola (Prokaryotes > Bacteria > Bacilli > Polycladomyces)
The steps and any description are KEGG's general ones. This genome's genes are matched to them by orthology.

Reactions
  Succinate + Quinone => Fumarate + Hydroquinone. Quinone + Succinate <=> Hydroquinone + Fumarate (R02164, EC 1.3.5.1). Catalysed by succinate dehydrogenase flavoprotein subunit: sdhA (JIR001_09560); succinate dehydrogenase iron-sulfur subunit: sdhB (JIR001_09570); succinate dehydrogenase cytochrome b subunit: sdhC (JIR001_09550).
  Ubiquinone + NADH + H+ => Ubiquinol + NAD+. Ubiquinone + NADH + H+ + 4 H+ <=> Ubiquinol + NAD+ + 4 H+ (R11945, EC 7.1.1.2). Catalysed by NADH-quinone oxidoreductase subunit A: nuoA (JIR001_30380); NADH-quinone oxidoreductase subunit B: nuoB (JIR001_30370); NADH-quinone oxidoreductase subunit C: JIR001_30360; NADH-quinone oxidoreductase subunit D: nuoD (JIR001_21700); NADH-quinone oxidoreductase subunit H: nuoH (JIR001_30350); NADH-quinone oxidoreductase subunit I: JIR001_30340; NADH-quinone oxidoreductase subunit J: nuoJ (JIR001_30330); NADH-quinone oxidoreductase subunit K: nuoK (JIR001_30320); NADH-quinone oxidoreductase subunit L: nuoL (JIR001_30310); NADH-quinone oxidoreductase subunit M: nuoM (JIR001_30300); NADH-quinone oxidoreductase subunit N: nuoN (JIR001_30290).

Other genes on the map
  JIR001_04850: dehydrogenase [K03885; EC 1.6.5.9]
  JIR001_07080: NADH dehydrogenase [K03885; EC 1.6.5.9]
  JIR001_15900: menaquinol-cytochrome C reductase iron-sulfur subunit [K03886; EC 7.1.1.8]
  JIR001_15910: cytochrome b6 [K03887; EC 7.1.1.8]
  qcrC (JIR001_15920): menaquinol-cytochrome c reductase cytochrome b/c subunit [K03888; EC 7.1.1.8]
  JIR001_25210: hypothetical protein [K02257; EC 2.5.1.141]
  ctaB2 (JIR001_27240): protoheme IX farnesyltransferase 2 [K02257; EC 2.5.1.141]
  JIR001_27200: hypothetical protein [K02277; EC 7.1.1.9]
  JIR001_30760: hypothetical protein [K02277; EC 7.1.1.9]
  JIR001_10680: hypothetical protein [K02277; EC 7.1.1.9]
  ctaE (JIR001_27210): cytochrome B oxidoreductase [K02276; EC 7.1.1.9]
  JIR001_27220: cytochrome c oxidase subunit 1 [K02274; EC 7.1.1.9]
  ctaC (JIR001_27230): cytochrome c oxidase subunit 2 [K02275; EC 7.1.1.9]
  JIR001_09280: hypothetical protein [K02275; EC 7.1.1.9]
  ctaA (JIR001_14760): heme A synthase [K02259; EC 1.17.99.9]
  JIR001_25200: heme A synthase [K02259; EC 1.17.99.9]
  JIR001_25220: hypothetical protein [K02829; EC 7.1.1.5]
  JIR001_10850: cytochrome aa3 quinol oxidase subunit IV [K02829; EC 7.1.1.5]
  JIR001_25230: cytochrome aa3 quinol oxidase subunit III [K02828; EC 7.1.1.5]
  JIR001_10840: cytochrome aa3 quinol oxidase subunit III [K02828; EC 7.1.1.5]
  qoxB_2 (JIR001_25240): cytochrome ubiquinol oxidase subunit I [K02827; EC 7.1.1.5]
  qoxB_1 (JIR001_10830): quinol oxidase subunit 1 [K02827; EC 7.1.1.5]
  qoxA_2 (JIR001_25250): quinol oxidase subunit 2 [K02826; EC 7.1.1.5]
  qoxA_1 (JIR001_10820): quinol oxidase subunit 2 [K02826; EC 7.1.1.5]
  JIR001_21060: cytochrome ubiquinol oxidase subunit I [K00425; EC 7.1.1.7]
  cydA (JIR001_25430): cytochrome ubiquinol oxidase subunit I [K00425; EC 7.1.1.7]
  JIR001_21070: cytochrome D ubiquinol oxidase subunit II [K00426; EC 7.1.1.7]
  cydB (JIR001_25440): cytochrome c oxidase assembly protein [K00426; EC 7.1.1.7]
  JIR001_30430: ATP synthase F0F1 subunit alpha [K02111; EC 7.1.2.2, 7.2.2.1]
  atpD (JIR001_30410): ATP synthase subunit beta [K02112; EC 7.1.2.2, 7.2.2.1]
  atpG (JIR001_30420): ATP synthase gamma chain [K02115]
  atpH (JIR001_30440): ATP synthase subunit delta [K02113]
  atpC (JIR001_30400): ATP synthase epsilon chain [K02114]
  atpB (JIR001_30470): ATP synthase subunit a [K02108]
  JIR001_30450: hypothetical protein [K02109]
  atpE (JIR001_30460): F0F1 ATP synthase subunit C [K02110]
  ppa (JIR001_15320): inorganic pyrophosphatase [K01507; EC 3.6.1.1]
  ppaX (JIR001_29240): pyrophosphatase PpaX [K06019; EC 3.6.1.1]

This pathway is Oxidative phosphorylation - Polycladomyces abyssicola.
KEGG pathway pabs00190
Class: Metabolism > Energy metabolism

Modules complete in this genome
  Cytochrome bc1 complex respiratory unit (M00151)
  Cytochrome c oxidase, prokaryotes (M00155)
  Cytochrome aa3-600 menaquinol oxidase (M00416)
  F-type ATPase, prokaryotes and chloroplasts (M00157)
